Pathway: DNA replication - Trichophyton benhamiae
KEGG pathway abe03030
Organism: Trichophyton benhamiae (Eukaryotes > Fungi > Ascomycetes > Eurotiomycetes)
The steps and any description are KEGG's general ones. This genome's genes are matched to them by orthology.
Class: Genetic Information Processing > Replication and repair

A complex network of interacting proteins and enzymes is required for DNA replication. Generally, DNA replication follows a multistep enzymatic pathway. At the DNA replication fork, a DNA helicase (DnaB or MCM complex) precedes the DNA synthetic machinery and unwinds the duplex parental DNA in cooperation with the SSB or RPA. On the leading strand, replication occurs continuously in a 5 to 3 direction, whereas on the lagging strand, DNA replication occurs discontinuously by synthesis and joining of short Okazaki fragments. In prokaryotes, the leading strand replication apparatus consists of a DNA polymerase (pol III core), a sliding clamp (beta), and a clamp loader (gamma delta complex). The DNA primase (DnaG) is needed to form RNA primers. Normally, during replication of the lagging-strand DNA template, an RNA primer is removed either by an RNase H or by the 5 to 3 exonuclease activity of DNA pol I, and the DNA ligase joins the Okazaki fragments. In eukaryotes, three DNA polymerases (alpha, delta, and epsilon) have been identified. DNA primase forms a permanent complex with DNA polymerase alpha. PCNA and RFC function as a clamp and a clamp loader. FEN 1 and RNase H1 remove the RNA from the Okazaki fragments and DNA ligase I joins the DNA.

## Genes
ARB_00099: ribonuclease H1, putative [K03469; EC 3.1.26.4]
ARB_00100: hypothetical protein [K03469; EC 3.1.26.4]
ARB_04201: hypothetical protein [K03469; EC 3.1.26.4]
ARB_02596: hypothetical protein [K07466]
ARB_06135: hypothetical protein [K04802]
ARB_00438: hypothetical protein [K10742; EC 5.6.2.3, 3.1.-.-]
ARB_07232: hypothetical protein [K04799; EC 3.1.-.-]
ARB_04898: hypothetical protein [K10747; EC 6.5.1.1, 6.5.1.6, 6.5.1.7]
ARB_05121: hypothetical protein [K02320; EC 2.7.7.7]
POL12 (ARB_03366): B subunit of DNA polymerase alpha-primase complex [K02321]
ARB_02538: hypothetical protein [K02684; EC 2.7.7.102]
ARB_04532: hypothetical protein [K02685]
POL3 (ARB_03250): Catalytic subunit of DNA polymerase delta [K02327; EC 2.7.7.7]
ARB_01095: hypothetical protein [K02328]
ARB_03262: hypothetical protein [K03504]
ARB_02740: DNA polymerase delta subunit 4, putative [K03505]
ARB_01174: hypothetical protein [K02324; EC 2.7.7.7]
ARB_02629: DNA polymerase epsilon subunit B, putative [K02325; EC 2.7.7.7]
ARB_03173: CBF/NF-Y family transcription factor, putative [K02326; EC 2.7.7.7]
ARB_02980: hypothetical protein [K02540; EC 5.6.2.3]
ARB_03817: hypothetical protein [K02541; EC 5.6.2.3]
ARB_05050: hypothetical protein [K02212; EC 5.6.2.3]
ARB_06958: hypothetical protein [K02209; EC 5.6.2.3]
ARB_02986: hypothetical protein [K02542; EC 5.6.2.3]
ARB_02432: hypothetical protein [K02210; EC 5.6.2.3]
ARB_06322: possible replication factor-a protein [K10739]
ARB_04765: hypothetical protein [K10754]
ARB_00500: replication factor C subunit [K10755]
ARB_04305: hypothetical protein [K10755]
ARB_00844: hypothetical protein [K10756]
ARB_04766: hypothetical protein [K10756]
ARB_04241: hypothetical protein [K10743; EC 3.1.26.4]
ARB_03879: hypothetical protein [K10745]
